D-tagatose 6-phosphate degradation in [Clostridium] clostridioforme 90A6

Class: Carbohydrate metabolism. Proteins placed by automatic annotation (unreviewed entries).

Sub-pathway: D-glyceraldehyde 3-phosphate and glycerone phosphate from D-tagatose 6-phosphate
Step 1 of 2: tagatose-6-phosphate kinase (EC 2.7.1.144). Genes: HMPREF1083_02241 (R0DAZ2)
  D-tagatofuranose 6-phosphate + ATP = D-tagatofuranose 1,6-bisphosphate + ADP + H(+) [RHEA:12420]
